# Chromatin organisation > nucleosome remodeling > other chromatin remodeling activities

Organism: Eucalyptus grandis
Source: MapMan bin assignment (PLAZA 5.0)

Chromatin organisation > nucleosome remodeling > other chromatin remodeling activities > Rad54-like group (2):
LOC104455368, LOC104415356

Chromatin organisation > nucleosome remodeling > other chromatin remodeling activities > SSO1653-like group (8):
- Eucgr.C01558
- LOC104440779 (switch 2)
- LOC104416020 (protein CHROMATIN REMODELING 24)
- LOC104426565 (protein CHROMATIN REMODELING 8)
- LOC104439267 (protein CHROMATIN REMODELING 24)
- LOC104420974 (E3 ubiquitin-protein ligase SHPRH)
- LOC104441303 (TATA-binding protein-associated factor BTAF1)
- LOC104421871 (F-box protein At3g54460)

Chromatin organisation > nucleosome remodeling > other chromatin remodeling activities > Rad5/16-like group (8):
- Eucgr.H03138
- LOC104421195 (helicase-like transcription factor CHR28)
- LOC104421254 (DNA repair protein RAD5A)
- LOC104424755 (DNA repair protein RAD16)
- LOC104425383 (putative SWI/SNF-related matrix-associated actin-dependent regulator of chromatin subfamily A member 3-like 1)
- LOC104427449 (putative SWI/SNF-related matrix-associated actin-dependent regulator of chromatin subfamily A member 3-like 1)
- LOC104441054 (helicase-like transcription factor CHR28)
- LOC104456421 (putative SWI/SNF-related matrix-associated actin-dependent regulator of chromatin subfamily A member 3-like 1)

Chromatin organisation > nucleosome remodeling > other chromatin remodeling activities > SMARCAL1-like group (2):
- LOC104415304 (SWI/SNF-related matrix-associated actin-dependent regulator of chromatin subfamily A-like protein 1)
- LOC104434356 (DNA annealing helicase and endonuclease ZRANB3)

Identifier: 12.4.8
Parent bin: Chromatin organisation > nucleosome remodeling
Child terms with annotated genes: Chromatin organisation > nucleosome remodeling > other chromatin remodeling activities > Rad54-like group (2); Chromatin organisation > nucleosome remodeling > other chromatin remodeling activities > SSO1653-like group (8); Chromatin organisation > nucleosome remodeling > other chromatin remodeling activities > Rad5/16-like group (8); Chromatin organisation > nucleosome remodeling > other chromatin remodeling activities > SMARCAL1-like group (2)
